L-valine biosynthesis in Marinobacter antarcticus

Class: Amino-acid biosynthesis. Proteins placed by automatic annotation (unreviewed entries).

Sub-pathway: L-valine from pyruvate
Step 1 of 4: acetolactate synthase (EC 2.2.1.6). Genes: SAMN05216369_3162 (A0A1M6VFQ4), SAMN05216369_3335 (A0A1M6VTU7), SAMN05216369_3334 (A0A1M6VTW9)
  2 pyruvate + H(+) = (2S)-2-acetolactate + CO2 [RHEA:25249]
Step 2 of 4: ketol-acid reductoisomerase (NADP(+)) (EC 1.1.1.86); ketol-acid reductoisomerase [NAD(P)(+)] (EC 1.1.1.383). Genes: ilvC (SAMN05216369_3333, A0A1M6VTR3)
  (2R)-2,3-dihydroxy-3-methylbutanoate + NADP(+) = (2S)-2-acetolactate + NADPH + H(+) [RHEA:22068]
  (2R,3R)-2,3-dihydroxy-3-methylpentanoate + NADP(+) = (S)-2-ethyl-2-hydroxy-3-oxobutanoate + NADPH + H(+) [RHEA:13493]
Step 3 of 4: dihydroxy-acid dehydratase (EC 4.2.1.9). Genes: ilvD (SAMN05216369_2893, A0A1M6UTK3)
  (2R)-2,3-dihydroxy-3-methylbutanoate = 3-methyl-2-oxobutanoate + H2O [RHEA:24809]
  (2R,3R)-2,3-dihydroxy-3-methylpentanoate = (S)-3-methyl-2-oxopentanoate + H2O [RHEA:27694]
Step 3 of 4: dihydroxy-acid dehydratase (EC 4.2.1.9). Genes: ilvD (SAMN05216369_0886, A0A1M6QFE6)
  (2R,3R)-2,3-dihydroxy-3-methylpentanoate = (S)-3-methyl-2-oxopentanoate + H2O [RHEA:27694]
  (2R)-2,3-dihydroxy-3-methylbutanoate = 3-methyl-2-oxobutanoate + H2O [RHEA:24809]
Step 4 of 4: branched-chain-amino-acid transaminase (EC 2.6.1.42). Genes: ilvE (SAMN05216369_3433, A0A1M6VZR1)
  L-isoleucine + 2-oxoglutarate = (S)-3-methyl-2-oxopentanoate + L-glutamate [RHEA:24801]
  L-leucine + 2-oxoglutarate = 4-methyl-2-oxopentanoate + L-glutamate [RHEA:18321]
  L-valine + 2-oxoglutarate = 3-methyl-2-oxobutanoate + L-glutamate [RHEA:24813]
